Base excision repair - Staphylococcus ureilyticus
KEGG pathway sury03410
Organism: Staphylococcus ureilyticus (Prokaryotes > Bacteria > Bacilli > Staphylococcus)
Derived from the reference map by orthology, which does not show that the pathway is active here.
Class: Genetic Information Processing > Replication and repair

[Genes]
nth (MUA21_06035): endonuclease III [K10773; EC 3.2.2.-, 4.2.99.18]
MUA21_01585: uracil-DNA glycosylase [K03648; EC 3.2.2.27]
mutY (MUA21_08080): A/G-specific adenine glycosylase [K03575; EC 3.2.2.31]
MUA21_09915: DNA-3-methyladenine glycosylase [K03652; EC 3.2.2.21]
mutM (MUA21_07140): bifunctional DNA-formamidopyrimidine glycosylase/DNA-(apurinic or apyrimidinic site) lyase [K10563; EC 3.2.2.23, 4.2.99.18]
MUA21_11175: DNA-3-methyladenine glycosylase 2 family protein [K01247; EC 3.2.2.21]
MUA21_07015: DNA-3-methyladenine glycosylase I [K01246; EC 3.2.2.20]
MUA21_06515: deoxyribonuclease IV [K01151; EC 3.1.21.2]
polA (MUA21_07145): DNA polymerase I [K02335; EC 2.7.7.7]
recJ (MUA21_06890): single-stranded-DNA-specific exonuclease RecJ [K07462; EC 3.1.-.-]
ligA (MUA21_08255): NAD-dependent DNA ligase LigA [K01972; EC 6.5.1.2]
